Protein glycosylation in Calocera cornea HHB12733

Class: Protein modification. Proteins placed by automatic annotation (unreviewed entries).

Member: UDP-N-acetylglucosamine--dolichyl-phosphate N-acetylglucosaminephosphotransferase (EC 2.7.8.15). Genes: CALCODRAFT_529601 (A0A165DMB8)
  a di-trans,poly-cis-dolichyl phosphate + UDP-N-acetyl-alpha-D-glucosamine = an N-acetyl-alpha-D-glucosaminyl-diphospho-di-trans,poly-cis-dolichol + UMP [RHEA:13289]
Member: dolichyldiphosphatase (EC 3.6.1.43). Genes: CALCODRAFT_496979 (A0A165FIV0)
  a di-trans,poly-cis-dolichyl diphosphate + H2O = a di-trans,poly-cis-dolichyl phosphate + phosphate + H(+) [RHEA:14385]
Member: alpha-1,6-mannosyl-glycoprotein 6-beta-N-acetylglucosaminyltransferase (EC 2.4.1.155). Genes: CALCODRAFT_436922 (A0A165EVJ5), CALCODRAFT_518613 (A0A165EVK9)
  N(4)-{beta-D-GlcNAc-(1->2)-[beta-D-GlcNAc-(1->4)]-alpha-D-Man-(1->3)-[beta-D-GlcNAc-(1->2)-alpha-D-Man-(1->6)]-beta-D-Man-(1->4)-beta-D-GlcNAc-(1->4)-beta-D-GlcNAc}-L-asparaginyl-[protein] + UDP-N-acetyl-alpha-D-glucosamine = N(4)-{beta-D-GlcNAc-(1->2)-[beta-D-GlcNAc-(1->4)]-alpha-D-Man-(1->3)-[beta-D-GlcNAc-(1->2)-[beta-D-GlcNAc-(1->6)]-alpha-D-Man-(1->6)]-beta-D-Man-(1->4)-beta-D-GlcNAc-(1->4)-beta-D-GlcNAc}-L-asparaginyl-[protein] + UDP + H(+) [RHEA:16921]
Member: dolichyl-phosphate beta-D-mannosyltransferase (EC 2.4.1.83). Genes: CALCODRAFT_328760 (A0A165JI83)
  a di-trans,poly-cis-dolichyl phosphate + GDP-alpha-D-mannose = a di-trans,poly-cis-dolichyl beta-D-mannosyl phosphate + GDP [RHEA:21184]
Member: dolichyl-diphosphooligosaccharide--protein glycotransferase (EC 2.4.99.18). Genes: CALCODRAFT_431576 (A0A165HCB5)
  a di-trans,poly-cis-dolichyl diphosphooligosaccharide + L-asparaginyl-[protein] = N(4)-(oligosaccharide-(1->4)-N-acetyl-beta-D-glucosaminyl-(1->4)-N-acetyl-beta-D-glucosaminyl)-L-asparaginyl-[protein] + a di-trans,poly-cis-dolichyl diphosphate + H(+) [RHEA:22980]
Member: GDP-Man:Man2GlcNAc2-PP-dolichol alpha-1,6-mannosyltransferase (EC 2.4.1.257); GDP-Man:Man1GlcNAc2-PP-dolichol alpha-1,3-mannosyltransferase (EC 2.4.1.132). Genes: CALCODRAFT_489034 (A0A165BZR2)
  an alpha-D-Man-(1->3)-beta-D-Man-(1->4)-beta-D-GlcNAc-(1->4)-alpha-D-GlcNAc-diphospho-di-trans,poly-cis-dolichol + GDP-alpha-D-mannose = an alpha-D-Man-(1->3)-[alpha-D-Man-(1->6)]-beta-D-Man-(1->4)-beta-D-GlcNAc-(1->4)-alpha-D-GlcNAc-diphospho-di-trans,poly-cis-dolichol + GDP + H(+) [RHEA:29519]
  a beta-D-Man-(1->4)-beta-D-GlcNAc-(1->4)-alpha-D-GlcNAc-diphospho-di-trans,poly-cis-dolichol + GDP-alpha-D-mannose = an alpha-D-Man-(1->3)-beta-D-Man-(1->4)-beta-D-GlcNAc-(1->4)-alpha-D-GlcNAc-diphospho-di-trans,poly-cis-dolichol + GDP + H(+) [RHEA:29515]
Member: GDP-Man:Man3GlcNAc2-PP-dolichol alpha-1,2-mannosyltransferase (EC 2.4.1.131). Genes: CALCODRAFT_469976 (A0A165FW78)
  an alpha-D-Man-(1->3)-[alpha-D-Man-(1->6)]-beta-D-Man-(1->4)-beta-D-GlcNAc-(1->4)-alpha-D-GlcNAc-diphospho-di-trans,poly-cis-dolichol + 2 GDP-alpha-D-mannose = an alpha-D-Man-(1->2)-alpha-D-Man-(1->2)-alpha-D-Man-(1->3)-[alpha-D-Man-(1->6)]-beta-D-Man-(1->4)-beta-D-GlcNAc-(1->4)-alpha-D-GlcNAc-diphospho-di-trans,poly-cis-dolichol + 2 GDP + 2 H(+) [RHEA:29523]
Member: dolichyl-P-Man:Man5GlcNAc2-PP-dolichol alpha-1,3-mannosyltransferase (EC 2.4.1.258). Genes: CALCODRAFT_550527 (A0A165FSF4)
  an alpha-D-Man-(1->2)-alpha-D-Man-(1->2)-alpha-D-Man-(1->3)-[alpha-D-Man-(1->6)]-beta-D-Man-(1->4)-beta-D-GlcNAc-(1->4)-alpha-D-GlcNAc-diphospho-di-trans,poly-cis-dolichol + a di-trans,poly-cis-dolichyl beta-D-mannosyl phosphate = an alpha-D-Man-(1->2)-alpha-D-Man-(1->2)-alpha-D-Man-(1->3)-[alpha-D-Man-(1->3)-alpha-D-Man-(1->6)]-beta-D-Man-(1->4)-beta-D-GlcNAc-(1->4)-alpha-D-GlcNAc-diphospho-di-trans,poly-cis-dolichol + a di-trans,poly-cis-dolichyl phosphate + H(+) [RHEA:29527]
Member: dolichyl-P-Man:Man7GlcNAc2-PP-dolichol alpha-1,6-mannosyltransferase (EC 2.4.1.260). Genes: CALCODRAFT_508672 (A0A165G761)
  an alpha-D-Man-(1->2)-alpha-D-Man-(1->2)-alpha-D-Man-(1->3)-[alpha-D-Man-(1->2)-alpha-D-Man-(1->3)-alpha-D-Man-(1->6)]-beta-D-Man-(1->4)-beta-D-GlcNAc-(1->4)-alpha-D-GlcNAc-diphospho-di-trans,poly-cis-dolichol + a di-trans,poly-cis-dolichyl beta-D-mannosyl phosphate = an alpha-D-Man-(1->2)-alpha-D-Man-(1->2)-alpha-D-Man-(1->3)-[alpha-D-Man-(1->2)-alpha-D-Man-(1->3)-[alpha-D-Man-(1->6)]-alpha-D-Man-(1->6)]-beta-D-Man-(1->4)-beta-D-GlcNAc-(1->4)-alpha-D-GlcNAc-diphospho-di-trans,poly-cis-dolichol + a di-trans,poly-cis-dolichyl phosphate + H(+) [RHEA:29535]
Member: dolichyl-P-Glc:Glc1Man9GlcNAc2-PP-dolichol alpha-1,3-glucosyltransferase (EC 2.4.1.265). Genes: CALCODRAFT_489450 (A0A165KB90)
  an alpha-D-Glc-(1->3)-alpha-D-Man-(1->2)-alpha-D-Man-(1->2)-alpha-D-Man-(1->3)-[alpha-D-Man-(1->2)-alpha-D-Man-(1->3)-[alpha-D-Man-(1->2)-alpha-D-Man-(1->6)]-alpha-D-Man-(1->6)]-beta-D-Man-(1->4)-beta-D-GlcNAc-(1->4)-alpha-D-GlcNAc-diphospho-di-trans,poly-cis-dolichol + a di-trans,poly-cis-dolichyl beta-D-glucosyl phosphate = an alpha-D-Glc-(1->3)-alpha-D-Glc-(1->3)-alpha-D-Man-(1->2)-alpha-D-Man-(1->2)-alpha-D-Man-(1->3)-[alpha-D-Man-(1->2)-alpha-D-Man-(1->3)-[alpha-D-Man-(1->2)-alpha-D-Man-(1->6)]-alpha-D-Man-(1->6)]-beta-D-Man-(1->4)-beta-D-GlcNAc-(1->4)-alpha-D-GlcNAc-diphospho-di-trans,poly-cis-dolichol + a di-trans,poly-cis-dolichyl phosphate + H(+) [RHEA:31307]
Member: ditrans,polycis-polyprenyl diphosphate synthase [(2E,6E)-farnesyl diphosphate specific] (EC 2.5.1.87). Genes: CALCODRAFT_496554 (A0A165FQZ8)
  n isopentenyl diphosphate + (2E,6E)-farnesyl diphosphate = a di-trans,poly-cis-polyprenyl diphosphate + n diphosphate [RHEA:53008]
Member: dolichyl-phosphate-mannose--protein mannosyltransferase (EC 2.4.1.109). Genes: CALCODRAFT_440221 (A0A165DR83), CALCODRAFT_517975 (A0A165FHP8), CALCODRAFT_496914 (A0A165FL62)
  a di-trans,poly-cis-dolichyl beta-D-mannosyl phosphate + L-threonyl-[protein] = 3-O-(alpha-D-mannosyl)-L-threonyl-[protein] + a di-trans,poly-cis-dolichyl phosphate + H(+) [RHEA:53396]
  a di-trans,poly-cis-dolichyl beta-D-mannosyl phosphate + L-seryl-[protein] = 3-O-(alpha-D-mannosyl)-L-seryl-[protein] + a di-trans,poly-cis-dolichyl phosphate + H(+) [RHEA:17377]
Other members. Genes: CALCODRAFT_477799 (A0A165CK34), CALCODRAFT_443393 (A0A165CR35), CALCODRAFT_458410 (A0A165DM66), CALCODRAFT_498377 (A0A165EVX9), CALCODRAFT_492392 (A0A165IBD4), CALCODRAFT_531628 (A0A165IKI5), CALCODRAFT_515122 (A0A165ILF3), CALCODRAFT_480321 (A0A165ISQ7), CALCODRAFT_490181 (A0A165JWL1), CALCODRAFT_462471 (A0A165K3F9)
